# Carbapenem biosynthesis - Pannonibacter phragmitetus
KEGG pathway pphr00332
Organism: Pannonibacter phragmitetus (Prokaryotes > Bacteria > Alphaproteobacteria > Pannonibacter)
Genes are placed on KEGG's reference pathway by orthology. The organism may not use every step.
Class: Metabolism > Biosynthesis of other secondary metabolites

## Reactions
L-Glutamate => L-Glutamyl 5-phosphate. ATP + L-Glutamate <=> ADP + L-Glutamyl 5-phosphate (R00239, EC 2.7.2.11). Catalysed by glutamate 5-kinase: APZ00_05810.
L-Glutamyl 5-phosphate => L-Glutamate 5-semialdehyde. L-Glutamate 5-semialdehyde + Orthophosphate + NADP+ <=> L-Glutamyl 5-phosphate + NADPH + H+ (R03313, EC 1.2.1.41). Catalysed by glutamate-5-semialdehyde dehydrogenase: proA (APZ00_05805).
